Organism: Cardamine hirsuta
Source: MapMan bin assignment (PLAZA 5.0)

Enzyme MurE (1):
CARHR047660

D-alanine:D-alanine ligase (1):
CARHR083150

MapMan bin: Cell cycle organisation > organelle division > plastid division > peptidoglycan system > UDP-N-acetylmuramic acid pentapeptide formation
Identifier: 13.6.1.8.2
Parent bin: Cell cycle organisation > organelle division > plastid division > peptidoglycan system
Child terms with annotated genes: Cell cycle organisation > organelle division > plastid division > peptidoglycan system > UDP-N-acetylmuramic acid pentapeptide formation > enzyme MurE (1); Cell cycle organisation > organelle division > plastid division > peptidoglycan system > UDP-N-acetylmuramic acid pentapeptide formation > D-alanine:D-alanine ligase (DDL) (1)
